Transport in Streptococcus sinensis
Subsystem of 176090.4 (emmamglass/ProbioticsAndWomensHealth), a genome-scale metabolic model of Streptococcus sinensis. It holds 40 reactions.
The model file names no subsystems; reactions are grouped by the subsystem or pathway that their identifiers have in BiGG, VMH, KEGG or MetaCyc, so a group may be only a fragment of its pathway.

1. sulfate transport via sodium symport (rxn12811_c)
   Sulfate [extracellular] + 2 Na+ [extracellular] <=> 2 Na+ [cytosol] + Sulfate [cytosol]

2. L-proline transport via diffusion (extracellular to periplasm) (rxn09193_c)
   L-Proline [extracellular] <=> L-Proline [cytosol]

3. Thiamine transport via diffusion (extracellular to periplasm) (rxn09300_c)
   Thiamin [extracellular] <=> Thiamin [cytosol]

4. Cotransport of L-histidine and H+ (rxn44825_c)
   2 H+ [extracellular] + 2 L-Histidine [extracellular] <=> 2 H+ [cytosol] + 2 L-Histidine [cytosol]

5. manganese transport in via permease (no H+) (rxn08947_c)
   Mn2+ [extracellular] <=> Mn2+ [cytosol]

6. Trans-Rxnbwi-115362.Ce.Maizeexp.Val_Val (rxn05245_c)
   L-Valine [extracellular] <=> L-Valine [cytosol]

7. Cotransport of L-leucine and H+ (rxn46214_c)
   2 L-Leucine [extracellular] + 2 H+ [extracellular] <=> 2 H+ [cytosol] + 2 L-Leucine [cytosol]

8. Cotransport of L-methionine and H+ (rxn47471_c)
   2 L-Methionine [extracellular] + 2 H+ [extracellular] <=> 2 L-Methionine [cytosol] + 2 H+ [cytosol]

9. cobalt (Co+2) transport via diffusion (extracellular to periplasm) (rxn08241_c)
   Co2+ [extracellular] <=> Co2+ [cytosol]

10. Trans-Rxnavi-26433.Ce.Brachyexp.2-Deoxyribose_2-Deoxyribose (rxn29369_c)
   Thyminose [extracellular] <=> Thyminose [cytosol]

11. Light_rxn_2 (rxn31585_c)
   3 ADP [cytosol] + 3 Phosphate [extracellular] + 14 H+ [extracellular] <=> 3 H2O [cytosol] + 3 ATP [cytosol] + 11 H+ [cytosol]

12. tryptophan uptake (rxn05222_c)
   L-Tryptophan [extracellular] <=> L-Tryptophan [cytosol]

13. inosine transport via diffusion (extracellular to periplasm) (rxn08754_c)
   Inosine [extracellular] <=> Inosine [cytosol]

14. deoxyuridine transport via diffusion (extracellular to periplasm) (rxn08377_c)
   Deoxyuridine [extracellular] <=> Deoxyuridine [cytosol]

15. sulfate transport exchange via proton symport (rxn10604_c)
   H+ [extracellular] + Sulfite [extracellular] <=> H+ [cytosol] + Sulfite [cytosol]

16. Folate Transport (Plasma Membrane) (rxn29888_c)
   Folate [extracellular] <=> Folate [cytosol]

17. Light_rxn_1 (rxn31584_c)
   2 NADPH [cytosol] + O2 [cytosol] + 14 H+ [cytosol] => 2 H2O [extracellular] + 2 NADP [cytosol] + 12 H+ [extracellular]

18. magnesium transport in/out via permease (no H+) (rxn05616_c), EC 1.A.35.-.-
   Mg [extracellular] <=> Mg [cytosol]

19. Cotransport of L-phenylalanine and H+ (rxn40745_c)
   2 L-Phenylalanine [extracellular] + 2 H+ [extracellular] <=> 2 L-Phenylalanine [cytosol] + 2 H+ [cytosol]

20. Vitamin B6 Transport (Plasma Membrane) (rxn13097_c)
   Pyridoxol [extracellular] <=> Pyridoxol [cytosol]

21. calcium (Ca+2) transport via diffusion (extracellular to periplasm) (rxn08186_c)
   Ca2+ [extracellular] <=> Ca2+ [cytosol]

22. Riboflavin permease (rxn05224_c)
   Riboflavin [extracellular] <=> Riboflavin [cytosol]

23. Chloride/Proton Antiport (rxn08233_c)
   2 Cl- [extracellular] + H+ [extracellular] <=> H+ [cytosol] + 2 Cl- [cytosol]

24. L-tyrosine transport via diffusion (extracellular to periplasm) (rxn09339_c)
   L-Tyrosine [extracellular] <=> L-Tyrosine [cytosol]

25. Monosaccharide-Transporting Atpase (rxn05549_c), EC 3.6.3.17
   Thyminose [extracellular] + H2O [extracellular] + ATP [cytosol] => ADP [cytosol] + Phosphate [cytosol] + H+ [cytosol] + Thyminose [cytosol]

26. TRANS-RXN0-240.cp (rxn29122_c)
   BIOT [extracellular] <=> BIOT [cytosol]

27. Pantothenate transport via diffusion (extracellular to periplasm) (rxn09166_c)
   PAN [extracellular] <=> PAN [cytosol]

28. deoxycytidine transport via diffusion (extracellular to periplasm) (rxn08317_c)
   Deoxycytidine [extracellular] <=> Deoxycytidine [cytosol]

29. Nicotinamide Transport (rxn10867_c)
   Nicotinamide [extracellular] <=> Nicotinamide [cytosol]

30. sodium independent glutamine/arginine exchange (rxn27379_c)
   L-Arginine [extracellular] + L-Glutamine [extracellular] <=> L-Arginine [cytosol] + L-Glutamine [cytosol]

31. Asparagine/Na+ symporter (rxn34491_c)
   L-Asparagine [extracellular] + Na+ [extracellular] <=> L-Asparagine [cytosol] + Na+ [cytosol]

32. Cotransport of L-glycine and H+ (rxn42058_c)
   2 Glycine [extracellular] + 2 H+ [extracellular] <=> 2 Glycine [cytosol] + 2 H+ [cytosol]

33. L-Isoleucine Transport In Via Sodium Symport (rxn05241_c)
   L-Isoleucine [extracellular] + Na+ [extracellular] <=> L-Isoleucine [cytosol] + Na+ [cytosol]

34. D-Glucose Transport Via Pep:Pyr Pts (rxn05226_c)
   D-Glucose [extracellular] + Phosphoenolpyruvate [cytosol] => Pyruvate [cytosol] + D-glucose-6-phosphate [cytosol]

35. Cotransport of L-serine and H+ (rxn42988_c)
   2 L-Serine [extracellular] + 2 H+ [extracellular] <=> 2 L-Serine [cytosol] + 2 H+ [cytosol]

36. Cotransport of L-alanine and H+ (rxn47859_c)
   2 L-Alanine [extracellular] + 2 H+ [extracellular] <=> 2 L-Alanine [cytosol] + 2 H+ [cytosol]

37. Cotransport of L-cysteine and H+ (rxn47074_c)
   2 H+ [extracellular] + 2 L-Cysteine [extracellular] <=> 2 H+ [cytosol] + 2 L-Cysteine [cytosol]

38. L-threonine  via sodium symport (periplasm) (rxn09306_c)
   L-Threonine [extracellular] + Na+ [extracellular] <=> L-Threonine [cytosol] + Na+ [cytosol]

39. L-Lysine Transport Out Via Proton Antiport Reversible (rxn05305_c)
   L-Lysine [extracellular] + H+ [extracellular] <=> L-Lysine [cytosol] + H+ [cytosol]

40. aspartate-glutamate peroxisomal shuttle (rxn09865_c)
   L-Glutamate [extracellular] + L-Aspartate [extracellular] <=> L-Glutamate [cytosol] + L-Aspartate [cytosol]